Oxidative phosphorylation - Pseudomonas piscis
KEGG pathway ppii00190
Organism: Pseudomonas piscis (Prokaryotes > Bacteria > other Gammaproteobacteria > Pseudomonas)
Genes are placed on KEGG's reference pathway by orthology. The organism may not use every step.
Class: Metabolism > Energy metabolism

[Reactions]
* Succinate + Quinone => Fumarate + Hydroquinone. Quinone + Succinate <=> Hydroquinone + Fumarate (R02164, EC 1.3.5.1). Catalysed by succinate dehydrogenase flavoprotein subunit: sdhA (QL104_08950); succinate dehydrogenase iron-sulfur subunit: QL104_08955; succinate dehydrogenase cytochrome b subunit: sdhC (QL104_08940); succinate dehydrogenase membrane anchor subunit: sdhD (QL104_08945).
* Ubiquinone + NADH + H+ => Ubiquinol + NAD+. Ubiquinone + NADH + H+ + 4 H+ <=> Ubiquinol + NAD+ + 4 H+ (R11945, EC 7.1.1.2). Catalysed by NADH-quinone oxidoreductase subunit A: QL104_20460; NADH-quinone oxidoreductase subunit B: QL104_20465; NADH-quinone oxidoreductase subunit E: nuoE (QL104_20475); NADH-quinone oxidoreductase subunit F: nuoF (QL104_20480); NADH-quinone oxidoreductase subunit G: nuoG (QL104_20485); NADH-quinone oxidoreductase subunit H: nuoH (QL104_20490); NADH-quinone oxidoreductase subunit I: nuoI (QL104_20495); NADH-quinone oxidoreductase subunit J: nuoJ (QL104_20500); NADH-quinone oxidoreductase subunit K: nuoK (QL104_20505); NADH-quinone oxidoreductase subunit L: nuoL (QL104_20510); NADH-quinone oxidoreductase subunit M: nuoM (QL104_20515); NADH-quinone oxidoreductase subunit N: nuoN (QL104_20520); NADH-quinone oxidoreductase subunit C/D: nuoC (QL104_20470).

[Other genes on the map]
* QL104_26960: NAD(P)/FAD-dependent oxidoreductase [K03885; EC 1.6.5.9]
* petA (QL104_25990): ubiquinol-cytochrome c reductase iron-sulfur subunit [K00411; EC 7.1.1.8]
* QL104_25985: cytochrome bc complex cytochrome b subunit [K00412]
* QL104_25980: cytochrome c1 [K00413]
* cyoE (QL104_15330): heme o synthase [K02257; EC 2.5.1.141]
* cyoE (QL104_25755): heme o synthase [K02257; EC 2.5.1.141]
* cyoE (QL104_00370): heme o synthase [K02257; EC 2.5.1.141]
* cyoD (QL104_15325): cytochrome o ubiquinol oxidase subunit IV [K02300]
* cyoD (QL104_25760): cytochrome o ubiquinol oxidase subunit IV [K02300]
* QL104_00345: cytochrome c oxidase subunit 3 [K02276; EC 7.1.1.9]
* ctaD (QL104_00335): cytochrome c oxidase subunit I [K02274; EC 7.1.1.9]
* coxB (QL104_00330): cytochrome c oxidase subunit II [K02275; EC 7.1.1.9]
* QL104_00340: cytochrome c oxidase assembly protein [K02258]
* QL104_00365: COX15/CtaA family protein [K02259; EC 1.17.99.9]
* ccoN (QL104_10070): cytochrome-c oxidase, cbb3-type subunit I [K00404; EC 7.1.1.9]
* ccoN (QL104_10090): cytochrome-c oxidase, cbb3-type subunit I [K00404; EC 7.1.1.9]
* ccoN (QL104_16890): cytochrome-c oxidase, cbb3-type subunit I [K00404; EC 7.1.1.9]
* ccoO (QL104_10065): cytochrome-c oxidase, cbb3-type subunit II [K00405]
* ccoO (QL104_10085): cytochrome-c oxidase, cbb3-type subunit II [K00405]
* QL104_10060: cbb3-type cytochrome c oxidase subunit 3 [K00407]
* QL104_10080: cbb3-type cytochrome c oxidase subunit 3 [K00407]
* ccoP (QL104_10055): cytochrome-c oxidase, cbb3-type subunit III [K00406]
* ccoP (QL104_10075): cytochrome-c oxidase, cbb3-type subunit III [K00406]
* cyoC (QL104_15320): cytochrome o ubiquinol oxidase subunit III [K02299]
* QL104_25765: cytochrome o ubiquinol oxidase subunit III [K02299]
* cyoB (QL104_15315): cytochrome o ubiquinol oxidase subunit I [K02298; EC 7.1.1.3]
* cyoB (QL104_25770): cytochrome o ubiquinol oxidase subunit I [K02298; EC 7.1.1.3]
* cyoA (QL104_15310): ubiquinol oxidase subunit II [K02297; EC 7.1.1.3]
* cyoA (QL104_25775): ubiquinol oxidase subunit II [K02297; EC 7.1.1.3]
* QL104_19655: cytochrome ubiquinol oxidase subunit I [K00425; EC 7.1.1.7]
* QL104_27300: cytochrome ubiquinol oxidase subunit I [K00425; EC 7.1.1.7]
* cydB (QL104_19660): cytochrome d ubiquinol oxidase subunit II [K00426; EC 7.1.1.7]
* cydB (QL104_27295): cytochrome d ubiquinol oxidase subunit II [K00426; EC 7.1.1.7]
* QL104_14300: c-type cytochrome [K08738]
* QL104_24625: cache domain-containing protein [K08738]
* QL104_01635: cytochrome c family protein [K08738]
* atpA (QL104_31475): F0F1 ATP synthase subunit alpha [K02111; EC 7.1.2.2, 7.2.2.1]
* atpD (QL104_31465): F0F1 ATP synthase subunit beta [K02112; EC 7.1.2.2, 7.2.2.1]
* atpG (QL104_31470): F0F1 ATP synthase subunit gamma [K02115]
* QL104_31480: F0F1 ATP synthase subunit delta [K02113]
* QL104_31460: F0F1 ATP synthase subunit epsilon [K02114]
* atpB (QL104_31495): F0F1 ATP synthase subunit A [K02108]
* QL104_31485: F0F1 ATP synthase subunit B [K02109]
* atpE (QL104_31490): F0F1 ATP synthase subunit C [K02110]
* ppa (QL104_27845): inorganic diphosphatase [K01507; EC 3.6.1.1]
* QL104_17820: DHH family phosphoesterase [K15986; EC 3.6.1.1]
* ppk1 (QL104_30265): polyphosphate kinase 1 [K00937; EC 2.7.4.1]
* ppk2 (QL104_25525): polyphosphate kinase 2 [K22468; EC 2.7.4.34]

[Modules complete in this genome]
* Cytochrome c oxidase, cbb3-type (M00156)
* NADH:quinone oxidoreductase, prokaryotes (M00144)
* Succinate dehydrogenase, prokaryotes (M00149)
* Cytochrome bc1 complex respiratory unit (M00151)
* Cytochrome c oxidase, prokaryotes (M00155)
* Cytochrome o ubiquinol oxidase (M00417)
* F-type ATPase, prokaryotes and chloroplasts (M00157)
